Carbohydrate-active enzymes of one genome, by CAZy family (locus or protein name [GenBank protein]).
Glycoside Hydrolases (GH) in 36 proteins; GlycosylTransferases (GT) in 126 proteins; Polysaccharide Lyases (PL) in 1 proteins; Carbohydrate Esterases (CE) in 5 proteins; Carbohydrate-Binding Modules (CBM) in 12 proteins

GH3 (1): Sta7437_0920 [AFZ34503.1]
GH9+CBM3 (1): Sta7437_3712 [AFZ37208.1]
GH10 (1): Sta7437_1894 [AFZ35450.1]
GH13 (4): Sta7437_1168 [AFZ34739.1]; Sta7437_1729 [AFZ35288.1]; Sta7437_2017 [AFZ35569.1]; Sta7437_4301 [AFZ37771.1]
GH13+CBM20 (1): Sta7437_2573 [AFZ36104.1]
GH23 (2): Sta7437_0728 [AFZ34322.1]; Sta7437_2245 [AFZ35791.1]
GH24 (2): Sta7437_2482 [AFZ36015.1]; Sta7437_1074 [AFZ34651.1]
GH37 (1): Sta7437_3004 [AFZ36522.1]
GH38 (1): Sta7437_4317 [AFZ37786.1]
GH57 (3): Sta7437_3277 [AFZ36784.1]; Sta7437_2146 [AFZ35695.1]; Sta7437_2868 [AFZ36388.1]
GH77 (1): Sta7437_2263 [AFZ35807.1]
GH100 (2): Sta7437_0673 [AFZ34268.1]; Sta7437_4400 [AFZ37869.1]
GH102 (1): Sta7437_3420 [AFZ36923.1]
GH104 (1): Sta7437_3093 [AFZ36605.1]
GH116 (1): Sta7437_4348 [AFZ37817.1]
GH123 (1): Sta7437_4164 [AFZ37641.1]
GH176 (1): Sta7437_1356 [AFZ34923.1]
GHnc (5): Sta7437_0888 [AFZ34473.1]; Sta7437_1053 [AFZ34633.1]; Sta7437_1666 [AFZ35228.1]; Sta7437_4855 [AFZ38287.1]; Sta7437_2004 [AFZ35556.1]
GT1 (1): Sta7437_0890 [AFZ34475.1]
GT2 (35): Sta7437_3608 [AFZ37106.1]; Sta7437_0235 [AFZ33852.1]; Sta7437_0435 [AFZ34044.1]; Sta7437_0821 [AFZ34409.1]; Sta7437_0855 [AFZ34442.1]; Sta7437_1086 [AFZ34662.1]; Sta7437_1146 [AFZ34717.1]; Sta7437_1147 [AFZ34718.1]; Sta7437_1254 [AFZ34824.1]; Sta7437_1423 [AFZ34990.1]; Sta7437_1555 [AFZ35122.1]; Sta7437_1865 [AFZ35421.1]; Sta7437_1913 [AFZ35469.1]; Sta7437_2011 [AFZ35563.1]; Sta7437_2112 [AFZ35662.1]; Sta7437_2170 [AFZ35719.1]; Sta7437_2238 [AFZ35786.1]; Sta7437_2295 [AFZ35837.1]; Sta7437_2298 [AFZ35840.1]; Sta7437_2504 [AFZ36037.1]; Sta7437_2606 [AFZ36137.1]; Sta7437_2610 [AFZ36141.1]; Sta7437_2630 [AFZ36160.1]; Sta7437_2807 [AFZ36330.1]; Sta7437_2808 [AFZ36331.1]; Sta7437_3647 [AFZ37145.1]; Sta7437_4119 [AFZ37596.1]; Sta7437_4294 [AFZ37764.1]; Sta7437_0544 [AFZ34147.1]; Sta7437_1422 [AFZ34989.1]; Sta7437_1853 [AFZ35409.1]; Sta7437_2347 [AFZ35888.1]; Sta7437_2614 [AFZ36145.1]; Sta7437_3169 [AFZ36677.1]; Sta7437_3717 [AFZ37213.1]
GT2+GT2 (1): Sta7437_2631 [AFZ36161.1]
GT2+GTnc (1): Sta7437_2739 [AFZ36264.1]
GT4 (54): Sta7437_4405 [AFZ37874.1]; Sta7437_0897 [AFZ34482.1]; Sta7437_0275 [AFZ33890.1]; Sta7437_0774 [AFZ34365.1]; Sta7437_0776 [AFZ34367.1]; Sta7437_0781 [AFZ34372.1]; Sta7437_0791 [AFZ34382.1]; Sta7437_0828 [AFZ34416.1]; Sta7437_0877 [AFZ34463.1]; Sta7437_0891 [AFZ34476.1]; Sta7437_0892 [AFZ34477.1]; Sta7437_0989 [AFZ34569.1]; Sta7437_1070 [AFZ34648.1]; Sta7437_1256 [AFZ34826.1]; Sta7437_1357 [AFZ34924.1]; Sta7437_1426 [AFZ34993.1]; Sta7437_1459 [AFZ35026.1]; Sta7437_1484 [AFZ35051.1]; Sta7437_1554 [AFZ35121.1]; Sta7437_1557 [AFZ35124.1]; Sta7437_1715 [AFZ35277.1]; Sta7437_1850 [AFZ35406.1]; Sta7437_1852 [AFZ35408.1]; Sta7437_1856 [AFZ35412.1]; Sta7437_1900 [AFZ35456.1]; Sta7437_2147 [AFZ35696.1]; Sta7437_2225 [AFZ35773.1]; Sta7437_2230 [AFZ35778.1]; Sta7437_2234 [AFZ35782.1]; Sta7437_2236 [AFZ35784.1]; Sta7437_2237 [AFZ35785.1]; Sta7437_2451 [AFZ35985.1]; Sta7437_2544 [AFZ36077.1]; Sta7437_2596 [AFZ36127.1]; Sta7437_2607 [AFZ36138.1]; Sta7437_2609 [AFZ36140.1]; Sta7437_2732 [AFZ36257.1]; Sta7437_3073 [AFZ36585.1]; Sta7437_3168 [AFZ36676.1]; Sta7437_3171 [AFZ36679.1]; Sta7437_3384 [AFZ36890.1]; Sta7437_3519 [AFZ37017.1]; Sta7437_3646 [AFZ37144.1]; Sta7437_4133 [AFZ37610.1]; Sta7437_4161 [AFZ37638.1]; Sta7437_4162 [AFZ37639.1]; Sta7437_4165 [AFZ37642.1]; Sta7437_4166 [AFZ37643.1]; Sta7437_4172 [AFZ37649.1]; Sta7437_4279 [AFZ37750.1]; Sta7437_0788 (short fragment) [AFZ34379.1]; Sta7437_3118 [AFZ36629.1]; Sta7437_3120 [AFZ36631.1]; Sta7437_3607 [AFZ37105.1]
GT5 (2): Sta7437_1914 [AFZ35470.1]; Sta7437_3526 [AFZ37024.1]
GT8 (1): Sta7437_2738 [AFZ36263.1]
GT9 (1): Sta7437_2031 [AFZ35583.1]
GT19 (1): Sta7437_3737 [AFZ37233.1]
GT20 (1): Sta7437_1994 [AFZ35546.1]
GT26 (4): Sta7437_1314 [AFZ34881.1]; Sta7437_1464 [AFZ35031.1]; Sta7437_3982 [AFZ37464.1]; Sta7437_4239 [AFZ37712.1]
GT28 (1): Sta7437_2769 [AFZ36293.1]
GT35 (3): Sta7437_0626 [AFZ34223.1]; Sta7437_3364 [AFZ36870.1]; Sta7437_4778 [AFZ38216.1]
GT51 (3): Sta7437_1722 [AFZ35284.1]; Sta7437_3356 [AFZ36862.1]; Sta7437_3709 [AFZ37205.1]
GT81 (2): Sta7437_0037 [AFZ33662.1]; Sta7437_4265 [AFZ37737.1]
GT83 (4): Sta7437_0359 [AFZ33970.1]; Sta7437_4380 [AFZ37849.1]; Sta7437_1565 [AFZ35132.1]; Sta7437_3520 [AFZ37018.1]
GT119 (2): Sta7437_1123 [AFZ34697.1]; Sta7437_1292 [AFZ34862.1]
GT121 (2): Sta7437_1851 [AFZ35407.1]; Sta7437_3728 [AFZ37224.1]
GTnc (4): Sta7437_1462 [AFZ35029.1]; Sta7437_1463 [AFZ35030.1]; Sta7437_2231 [AFZ35779.1]; Sta7437_2857 [AFZ36377.1]
GTnc+GT2 (1): Sta7437_3658 [AFZ37156.1]
CE2 (1): Sta7437_1711 [AFZ35273.1]
CE4 (1): Sta7437_0496 [AFZ34103.1]
CE9 (1): Sta7437_1811 [AFZ35369.1]
CE11 (1): Sta7437_3740 [AFZ37236.1]
CE14 (1): Sta7437_1849 [AFZ35405.1]
CBM2+CBM2 (1): Sta7437_2132 [AFZ35682.1]
CBM2+GH9 (1): Sta7437_0487 [AFZ34094.1]
CBM6+CBM6 (1): Sta7437_4231 [AFZ37704.1]
CBM6+CBM6+GH5 (1): Sta7437_1405 [AFZ34972.1]
CBM6+CBM6+PLnc (1): Sta7437_0546 [AFZ34149.1]
CBM48+GH13 (4): Sta7437_0885 [AFZ34470.1]; Sta7437_1167 [AFZ34738.1]; Sta7437_1867 [AFZ35423.1]; Sta7437_1800 [AFZ35358.1]
CBM50 (1): Sta7437_3937 [AFZ37419.1]

Name of this entry: Stanieria cyanosphaera PCC 7437.